Organism: Setaria italica
Source: MapMan bin assignment (PLAZA 5.0)

Genes assigned to this bin (1):
- Seita.1G324900

MapMan bin: Protein translocation > mitochondrion > outer mitochondrion membrane TOM translocation system > component OM64
Identifier: 23.2.1.7
Parent bin: Protein translocation > mitochondrion > outer mitochondrion membrane TOM translocation system
